UDP-N-acetyl-alpha-D-glucosamine biosynthesis in Niveispirillum cyanobacteriorum

Class: Nucleotide-sugar biosynthesis. Proteins placed by automatic annotation (unreviewed entries).

Sub-pathway: UDP-N-acetyl-alpha-D-glucosamine from N-acetyl-alpha-D-glucosamine 1-phosphate
Step 1 of 1: UDP-N-acetylglucosamine diphosphorylase (EC 2.7.7.23); glucosamine-1-phosphate N-acetyltransferase (EC 2.3.1.157). Genes: glmU (C0V82_01780, A0A2K9N7N9)
  N-acetyl-alpha-D-glucosamine 1-phosphate + UTP + H(+) = UDP-N-acetyl-alpha-D-glucosamine + diphosphate [RHEA:13509]
  alpha-D-glucosamine 1-phosphate + acetyl-CoA = N-acetyl-alpha-D-glucosamine 1-phosphate + CoA + H(+) [RHEA:13725]
